Rac 1 cell motility signaling pathway (SMP0100484, PW101512)

Organism: Bos taurus
Category: Metabolite Pathway / Signaling
Propagated by homology from SMP0063795

Description
Rac1 is signaling protein part of the Rho GTPase family it is involved in cell motility, cell growth and cytoskeletal reorganization. Rac1 activity is regulated by guanine nucleotide exchange factors (GEFs). GEFs cause the release of GDP, allowing GDP to bind and Rac1 to become activated. GTPase-activated proteins (GAPs) down regulate the activity of GEFs be stimulating the inactivation via binding of GDP to Rac1. Active Rac1 stimulates proteins (ie. Wiskott–Aldrich syndrome) leading to actin polymerization. Actin polymerization is also regulated by cofilin. PAK proteins are critical effectors to cytoskeleton reorganization. PAK1 phosphorylates and activates LIM kinase. LIM kinase then phosphorylates cofilin, inactivating it leading to reduced actin filament severing and depolymerization, therby increasing polymerized actin. Rac1 stimulates lamellipodia and filopodia formation which are involved in cell movement and sensing the environment. It is proposed that PAK1 is involved in the phosphorylation of myosin light chain affecting myosin light chain phosphorylation.

Proteins
Phospholipase D2 (PLD2, Q08DV7); Proliferating cell nuclear antigen (PCNA, Q3ZBW4); Myosin light chain kinase, smooth muscle (MYLK, Q28824); LIM domain kinase 2 (LIMK2, Q32L23); Mast/stem cell growth factor receptor Kit (KIT, P43481); Serine/threonine-protein kinase PAK 1 (PAK1, Q08E52); Proto-oncogene vav (VAV1, Q08DN7); Aurora kinase A (AURKA, Q2TA06); G1/S-specific cyclin-D1 (CCND1, Q2KI22); Ras-related C3 botulinum toxin substrate 1 (RAC1, Q3ZBW9); Adenylyl cyclase-associated protein 1 (CAP1, Q3SYV4); Actin, cytoplasmic 1 (ACTB, Q8MIJ0); Active breakpoint cluster region-related protein (ABR, Q29RJ4); Cofilin-1 (CFL1, Q3SZ74); G1/S-specific cyclin-D3 (CCND3, Q3MHH5); PI3K; Wiskott-Aldrich syndrome protein family member 1 (WASF1, Q0IIJ3); Arfaptin-2 (ARFIP2, Q3ZCL5); Myosin regulatory light chain 2, ventricular/cardiac muscle isoform (MYL2, Q3SZE5); Protein phosphatase 1 regulatory inhibitor subunit 16B (PPP1R16B, Q95N27); Ribosomal protein S6 kinase beta-1 (RPS6KB1, Q6TJY3)

Regulation
Protein phosphatase 1 regulatory subunit 12B activates (+) Myosin regulatory light chain 2, ventricular/cardiac muscle isoform (MYL2)
Myosin light chain kinase, smooth muscle (MYLK) activates (+) Myosin regulatory light chain 2, ventricular/cardiac muscle isoform (MYL2)
Cell cycle kinase complex CDK5 (PCNA, CCND1, CCND3) inhibits (-) Serine/threonine-protein kinase PAK 1 (PAK1)
Ras-related C3 botulinum toxin substrate 1 (RAC1) activates (+) Cell cycle kinase complex CDK5 (PCNA, CCND1, CCND3)
LIM domain kinase 1 activates (+) Cofilin-actin-CAP1 complex (ACTB, CAP1, CFL1)
Ras-related C3 botulinum toxin substrate 1 (RAC1) activates (+) 70 kDa ribosomal protein S6 kinase
Ras-related C3 botulinum toxin substrate 1 (RAC1) activates (+) Wiskott-Aldrich syndrome protein family member 1 (WASF1)
Ras-related C3 botulinum toxin substrate 1 (RAC1) activates (+) Phospholipase D1
Inhibition (-): RHO Subpathway
Ras-related C3 botulinum toxin substrate 1 (RAC1) activates (+) Arfaptin-2 (ARFIP2)
RalA-binding protein 1 activates (+) Ras-related C3 botulinum toxin substrate 1 (RAC1)
Ras-related C3 botulinum toxin substrate 1 (RAC1) activates (+) Mitogen-activated protein kinase kinase kinase 1 with phosphate
Guanine nucleotide exchange factor VAV3 activates (+) Ras-related C3 botulinum toxin substrate 1 (RAC1)
Platelet-derived growth factor receptor alpha activates (+) PI3K
Serine/threonine-protein kinase PAK 1 (PAK1) activates (+) LIM domain kinase 1
Ras-related C3 botulinum toxin substrate 1 (RAC1) activates (+) Serine/threonine-protein kinase PAK 1 (PAK1)
PI3K activates (+) Ras-related C3 botulinum toxin substrate 1 (RAC1)

Linked pathways
RHO Subpathway

References
PMID 7512939, PMID 10802295, PMID 9417078, PMID 21457715, PMID 14559974, PMID 16305752, PMID 213279, PMID 1284247, PMID 1534225, PMID 9405419, PMID 3979397, PMID 12181570, PMID 12055102, PMID 17609201, PMID 21907835